Pathway: Integrated stress response (ISR) signaling pathway - Vibrio parahaemolyticus UCM-V493
KEGG pathway vph04156
Organism: Vibrio parahaemolyticus UCM-V493 (Prokaryotes > Bacteria > other Gammaproteobacteria > Vibrio)
Genes are placed on KEGG's reference pathway by orthology. The organism may not use every step.
Class: Cellular Processes > Cell growth and death

[Genes]
  VPUCM_2402: Chaperone protein HtpG [K04079]
  VPUCM_3174: tRNA-Met [K14230]
  VPUCM_3183: tRNA-Met [K14230]
  VPUCM_3202: tRNA-Met [K14230]
  VPUCM_3205: tRNA-Met [K14230]
  VPUCM_3214: tRNA-Met [K14230]
  VPUCM_3218: tRNA-Met [K14230]
  VPUCM_3259: tRNA-Met [K14230]
  VPUCM_3261: tRNA-Met [K14230]
  VPUCM_3267: tRNA-Met [K14230]
  VPUCM_3269: tRNA-Met [K14230]
  VPUCM_3271: tRNA-Met [K14230]
  VPUCM_0658: Chaperone protein DnaK [K04043]
  VPUCM_0777: Chaperone protein DnaK [K04043]
  VPUCM_20275: Heat shock protein 60 family chaperone GroEL [K04077; EC 5.6.1.7]
  VPUCM_2950: Heat shock protein 60 family chaperone GroEL [K04077; EC 5.6.1.7]
